A KEGG organism pathway
Organism: Mycolicibacterium tokaiense (Prokaryotes > Bacteria > Actinomycetota > Mycolicibacterium)
The steps and any description are KEGG's general ones. This genome's genes are matched to them by orthology.

Reactions:
Urea => CO2. Urea + H2O <=> CO2 + 2 Ammonia (R00131, EC 3.5.1.5). Catalysed by urease subunit alpha: ureC (MTOK_48810); urease subunit beta: ureB (MTOK_48820); urease subunit gamma: ureA (MTOK_48830).
Urea => Urea-1-carboxylate. ATP + Urea + HCO3- <=> ADP + Orthophosphate + Urea-1-carboxylate (R00774, EC 6.3.4.6). Catalysed by urea/guanidine carboxylase: MTOK_55810.
Urea-1-carboxylate => CO2. Urea-1-carboxylate + H2O <=> 2 CO2 + 2 Ammonia (R00005, EC 3.5.1.54). Catalysed by allophanate hydrolase: MTOK_48290, MTOK_60730.
Urea => HCO3-. Urea + 2 H2O <=> HCO3- + 2 Ammonia (R13420, EC 3.5.1.5). Catalysed by urease subunit alpha: ureC; urease subunit beta: ureB; urease subunit gamma: ureA.
ATP + Guanidine + HCO3- <=> ADP + Orthophosphate + Carboxyguanidine (R13626, EC 6.3.4.26). Catalysed by urea/guanidine carboxylase: MTOK_55810.
Carboxyguanidine + H2O <=> Urea-1-carboxylate + Ammonia (R13628, EC 3.5.1.140). Catalysed by carboxyguanidine deiminase: MTOK_55790; carboxyguanidine deiminase: MTOK_55800.
Triuret + H2O <=> 1-Carboxybiuret + Ammonia (R13636, EC 3.5.2.-). Catalysed by triuret hydrolase: MTOK_48300.

This pathway is Atrazine degradation - Mycolicibacterium tokaiense.
KEGG pathway mty00791
Class: Metabolism > Xenobiotics biodegradation and metabolism
